L-lysine degradation XI (mammalian) in Roseitalea porphyridii
Subsystem of Roseitalea-porphyridii (paromita98/RECONSTRUCTION-OF-GENOME-SCALE-METABOLIC-MODEL), a genome-scale metabolic model of Roseitalea porphyridii. It holds 4 reactions and 2 genes.

- PPi + alpha-Aminoadipoyl-C6-AMP -> ATP + L-2-Aminoadipate in the cytosol. L-2-Aminoadipate-6-semialdehyde:NAD(P)+ 6-oxidoreductase (EC 1.2.1.31), no gene assigned.
- 2-Oxoglutarate + L-2-Aminoadipate <-> L-Glutamate + 2-Oxoadipate in the cytosol. L-2-Aminoadipate:2-oxoglutarate aminotransferase (EC 2.6.1.39), encoded by NZ_CP036532_1_2778040_2776874 or NZ_CP036532_1_3059299_3058163.
- H2O + NAD + 2-Aminoadipate 6-semialdehyde <-> 2 H+ + NADH + L-2-Aminoadipate in the cytosol. L-2-Aminoadipate-6-semialdehyde:NAD+ 6-oxidoreductase (EC 1.2.1.31), no gene assigned.
- H2O + NADP + 2-Aminoadipate 6-semialdehyde <-> 2 H+ + NADPH + L-2-Aminoadipate in the cytosol. L-2-Aminoadipate-6-semialdehyde:NADP+ 6-oxidoreductase (EC 1.2.1.31), no gene assigned.

Genes: NZ_CP036532_1_2778040_2776874, NZ_CP036532_1_3059299_3058163